# Valine, leucine and isoleucine biosynthesis - Seohaeicola sp. tig00000074
KEGG pathway seoh00290
Organism: Seohaeicola sp. tig00000074 (Prokaryotes > Bacteria > Alphaproteobacteria > Seohaeicola)
Genes are placed on KEGG's reference pathway by orthology. The organism may not use every step.
Only part of this genome's gene assignments is listed here.
Class: Metabolism > Amino acid metabolism

Valine/isoleucine biosynthesis, pyruvate => valine / 2-oxobutanoate => isoleucine (module M00019, complete in this genome):
(1) Pyruvate => (S)-2-Acetolactate. (S)-2-Acetolactate + CO2 <=> 2 Pyruvate (R00226, EC 2.2.1.6). Catalysed by acetolactate synthase I/II/III large subunit: ACMUJL_19665; acetolactate synthase I/III small subunit: ilvN (ACMUJL_19660).
(2) (S)-2-Acetolactate <=> 3-Hydroxy-3-methyl-2-oxobutanoic acid (R05071, EC 1.1.1.86). Catalysed by ketol-acid reductoisomerase: ilvC (ACMUJL_03705).
(3) 3-Hydroxy-3-methyl-2-oxobutanoic acid <=> (R)-2,3-Dihydroxy-3-methylbutanoate. (R)-2,3-Dihydroxy-3-methylbutanoate + NADP+ <=> 3-Hydroxy-3-methyl-2-oxobutanoic acid + NADPH + H+ (R04440, EC 1.1.1.86). Catalysed by ketol-acid reductoisomerase: ilvC.
  Alternative to steps 2-3: (S)-2-Acetolactate => (R)-2,3-Dihydroxy-3-methylbutanoate. (R)-2,3-Dihydroxy-3-methylbutanoate + NADP+ <=> (S)-2-Acetolactate + NADPH + H+ (R04439, EC 1.1.1.86). Catalysed by ketol-acid reductoisomerase: ilvC.
(4) (R)-2,3-Dihydroxy-3-methylbutanoate => 3-Methyl-2-oxobutanoic acid. (R)-2,3-Dihydroxy-3-methylbutanoate <=> 3-Methyl-2-oxobutanoic acid + H2O (R04441, EC 4.2.1.9). Catalysed by dihydroxy-acid dehydratase: ilvD (ACMUJL_09510).
(5) 3-Methyl-2-oxobutanoic acid => L-Valine. Reaction R01214.
(6) New starting compound: 2-Oxobutanoate => (S)-2-Aceto-2-hydroxybutanoate. Pyruvate + 2-Oxobutanoate <=> (S)-2-Aceto-2-hydroxybutanoate + CO2 (R08648, EC 2.2.1.6). Catalysed by acetolactate synthase I/II/III large subunit: ACMUJL_19665; acetolactate synthase I/III small subunit: ilvN.
(7) (S)-2-Aceto-2-hydroxybutanoate <=> (R)-3-Hydroxy-3-methyl-2-oxopentanoate (R05069, EC 1.1.1.86). Catalysed by ketol-acid reductoisomerase: ilvC.
(8) (R)-3-Hydroxy-3-methyl-2-oxopentanoate <=> (R)-2,3-Dihydroxy-3-methylpentanoate. (R)-2,3-Dihydroxy-3-methylpentanoate + NADP+ <=> (R)-3-Hydroxy-3-methyl-2-oxopentanoate + NADPH + H+ (R05068, EC 1.1.1.86). Catalysed by ketol-acid reductoisomerase: ilvC.
(9) (R)-2,3-Dihydroxy-3-methylpentanoate => (S)-3-Methyl-2-oxopentanoic acid. (R)-2,3-Dihydroxy-3-methylpentanoate <=> (S)-3-Methyl-2-oxopentanoic acid + H2O (R05070, EC 4.2.1.9). Catalysed by dihydroxy-acid dehydratase: ilvD.
(10) (S)-3-Methyl-2-oxopentanoic acid => L-Isoleucine. Reaction R02199.

Leucine biosynthesis, 2-oxoisovalerate => 2-oxoisocaproate (module M00432, complete in this genome):
(1) 3-Methyl-2-oxobutanoic acid + Acetyl-CoA => alpha-Isopropylmalate. Reaction R01213.
(2) alpha-Isopropylmalate <=> (2R,3S)-3-Isopropylmalate. alpha-Isopropylmalate <=> 2-Isopropylmaleate + H2O (R03968, EC 4.2.1.33). Catalysed by 3-isopropylmalate/(R)-2-methylmalate dehydratase large subunit: leuC (ACMUJL_07395), leuC (ACMUJL_12675); 3-isopropylmalate/(R)-2-methylmalate dehydratase small subunit: leuD (ACMUJL_07390), leuD (ACMUJL_12670). Then: (2R,3S)-3-Isopropylmalate <=> 2-Isopropylmaleate + H2O (R04001, EC 4.2.1.33). Catalysed by 3-isopropylmalate/(R)-2-methylmalate dehydratase large subunit: leuC; 3-isopropylmalate/(R)-2-methylmalate dehydratase small subunit: leuD.
(3) (2R,3S)-3-Isopropylmalate => 4-Methyl-2-oxopentanoate. (2R,3S)-3-Isopropylmalate + NAD+ <=> (2S)-2-Isopropyl-3-oxosuccinate + NADH + H+ (R04426, EC 1.1.1.85). Catalysed by 3-isopropylmalate dehydrogenase: leuB (ACMUJL_12645). Then: 4-Methyl-2-oxopentanoate + CO2 <=> (2S)-2-Isopropyl-3-oxosuccinate (R01652). Non-enzymatic.

Isoleucine biosynthesis, pyruvate => 2-oxobutanoate (module M00535, partly present):
(1) Pyruvate => (R)-2-Methylmalate. Reaction R07399.
(2) (R)-2-Methylmalate => 2-Methylmaleate. (R)-2-Methylmalate <=> 2-Methylmaleate + H2O (R03896, EC 4.2.1.35). Catalysed by 3-isopropylmalate/(R)-2-methylmalate dehydratase large subunit: leuC; 3-isopropylmalate/(R)-2-methylmalate dehydratase small subunit: leuD.
(3) 2-Methylmaleate => D-erythro-3-Methylmalate. 2-Methylmaleate + H2O <=> D-erythro-3-Methylmalate (R03898, EC 4.2.1.35). Catalysed by 3-isopropylmalate/(R)-2-methylmalate dehydratase large subunit: leuC; 3-isopropylmalate/(R)-2-methylmalate dehydratase small subunit: leuD.
(4) D-erythro-3-Methylmalate => 2-Oxobutanoate. 2-Oxobutanoate + CO2 + NADH + H+ <=> D-erythro-3-Methylmalate + NAD+ (R00994, EC 1.1.1.85). Catalysed by 3-isopropylmalate dehydrogenase: leuB.

Modules complete in this genome:
  Valine/isoleucine biosynthesis, pyruvate => valine / 2-oxobutanoate => isoleucine (M00019)
  Isoleucine biosynthesis, threonine => 2-oxobutanoate => isoleucine (M00570)
  Leucine biosynthesis, 2-oxoisovalerate => 2-oxoisocaproate (M00432)
